Galactose metabolism in Bacillus bataviensis LMG 21833
Subsystem of EMBL GEMs Bacillus bataviensis LMG 21833, a genome-scale metabolic model of Bacillus bataviensis LMG 21833. It holds 4 reactions and 3 genes.
The model file names no subsystems; reactions are grouped by the subsystem or pathway that their identifiers have in BiGG, VMH, KEGG or MetaCyc, so a group may be only a fragment of its pathway.

- Alpha-D-Galactose 1-phosphate + H+ + UTP <=> Diphosphate + UDPgalactose in the cytosol. Galactose 1 phosphate uridylyltransferase (EC 2.7.7.64), encoded by WP_007085958.1 or WP_007088101.1.
- H2O + Raffinose => D-Galactose + Sucrose in the cytosol. Raffinose galactohydrolase (EC 3.2.1.22), encoded by WP_007085985.1.
- H2O + Tryptophanyl-beta-D-glucuronide => D-Glucuronate + H+ + L-Tryptophan in the cytosol. Beta-glucuronidase (tryptophanyl), no gene assigned.
- L-Tryptophan + UDP-D-glucuronate <=> UDP + Tryptophanyl-beta-D-glucuronide in the cytosol. Glucuronosyltransferase (tryptophanyl), no gene assigned.

Genes: WP_007085958.1, WP_007088101.1, WP_007085985.1